A KEGG organism pathway
Organism: Gekko japonicus (Schlegel's Japanese gecko) (Eukaryotes > Animals > Reptiles > Squamata)
Genes are placed on KEGG's reference pathway by orthology. The organism may not use every step.

## Reaction sequence 1
1. D-Fructose 6-phosphate => D-Glucosamine 6-phosphate. L-Glutamine + D-Fructose 6-phosphate <=> L-Glutamate + D-Glucosamine 6-phosphate (R00768, EC 2.6.1.16). Catalysed by glutamine---fructose-6-phosphate transaminase (isomerizing): GFPT1 (107118725), GFPT2 (107123712).
2. D-Glucosamine 6-phosphate => N-Acetyl-D-glucosamine 6-phosphate. Acetyl-CoA + D-Glucosamine 6-phosphate <=> CoA + N-Acetyl-D-glucosamine 6-phosphate (R02058, EC 2.3.1.4). Catalysed by glucosamine-phosphate N-acetyltransferase: GNPNAT1 (107119025).
3. N-Acetyl-D-glucosamine 6-phosphate <=> N-Acetyl-alpha-D-glucosamine 1-phosphate (R08193, EC 5.4.2.3). Catalysed by phosphoacetylglucosamine mutase: PGM3 (107118543).
4. N-Acetyl-alpha-D-glucosamine 1-phosphate => UDP-N-acetyl-alpha-D-glucosamine. UTP + N-Acetyl-alpha-D-glucosamine 1-phosphate <=> Diphosphate + UDP-N-acetyl-alpha-D-glucosamine (R00416, EC 2.7.7.23). Catalysed by UDP-N-acetylglucosamine/UDP-N-acetylgalactosamine diphosphorylase: UAP1 (107121032), UAP1L1 (107123272).

## Reaction sequence 2
1. alpha-D-Glucose => alpha-D-Glucose 6-phosphate. ATP + alpha-D-Glucose <=> ADP + alpha-D-Glucose 6-phosphate (R01786, EC 2.7.1.1, 2.7.1.2). Catalysed by hexokinase: HK3 (107111532), 107114311, 107118773, 107124941; glucokinase: GCK (107117392).
2. alpha-D-Glucose 6-phosphate <=> D-Glucose 1-phosphate. D-Glucose 1-phosphate <=> alpha-D-Glucose 6-phosphate (R00959, EC 5.4.2.2). Catalysed by phosphoglucomutase: PGM1 (107114628); phosphoglucomutase / phosphopentomutase: PGM2 (107116364).
3. D-Glucose 1-phosphate <=> UDP-glucose. UTP + D-Glucose 1-phosphate <=> Diphosphate + UDP-glucose (R00289, EC 2.7.7.9). Catalysed by UTP--glucose-1-phosphate uridylyltransferase: UGP2 (107125784).

## Reaction sequence 3
1. D-Mannose => D-Mannose 6-phosphate. ATP + D-Mannose <=> ADP + D-Mannose 6-phosphate (R01326, EC 2.7.1.1). Catalysed by hexokinase: HK3, 107114311, 107118773, 107124941.
2. D-Mannose 6-phosphate <=> D-Mannose 1-phosphate (R01818, EC 5.4.2.8). Catalysed by phosphomannomutase: PMM1 (107117125), 107125828.
3. D-Mannose 1-phosphate <=> GDP-mannose. GTP + D-Mannose 1-phosphate <=> Diphosphate + GDP-mannose (R00885, EC 2.7.7.13). Catalysed by mannose-1-phosphate guanylyltransferase: GMPPB (107107135), GMPPA (107123631).

## Reaction sequence 4
1. L-Fucose => L-Fucose 1-phosphate. ATP + L-Fucose <=> ADP + L-Fucose 1-phosphate (R03161, EC 2.7.1.52). Catalysed by fucokinase: FCSK (107117655).
2. L-Fucose 1-phosphate <=> GDP-L-fucose. GTP + L-Fucose 1-phosphate <=> Diphosphate + GDP-L-fucose (R01951, EC 2.7.7.30). Catalysed by fucose-1-phosphate guanylyltransferase: FPGT (107116977).

## Reaction sequence 5 (genes listed for only part of it)
1. UDP-glucose => UDP-glucuronate. UDP-glucose + H2O + 2 NAD+ <=> UDP-glucuronate + 2 NADH + 2 H+ (R00286, EC 1.1.1.22). Catalysed by UDPglucose 6-dehydrogenase: UGDH (107116316).
2. UDP-glucuronate => UDP-D-xylose. UDP-glucuronate <=> UDP-D-xylose + CO2 (R01384, EC 4.1.1.35). Catalysed by UDP-glucuronate decarboxylase: UXS1 (107125077).
3. UDP-D-xylose <=> UDP-L-arabinose. Reaction R01473. No gene is listed for this step.

## Further reactions
  N-Acetyl-alpha-D-galactosamine 1-phosphate <=> UDP-N-acetyl-D-galactosamine. UTP + N-Acetyl-alpha-D-galactosamine 1-phosphate <=> Diphosphate + UDP-N-acetyl-D-galactosamine (R10183, EC 2.7.7.83). Catalysed by UDP-N-acetylglucosamine/UDP-N-acetylgalactosamine diphosphorylase: UAP1, UAP1L1.
  N-Acetyl-D-glucosamine => N-Acetyl-D-glucosamine 6-phosphate. ATP + N-Acetyl-D-glucosamine <=> ADP + N-Acetyl-D-glucosamine 6-phosphate (R01201, EC 2.7.1.59). Catalysed by N-acetylglucosamine kinase: NAGK (107112672).
  D-Fructose 6-phosphate <=> D-Mannose 6-phosphate. D-Mannose 6-phosphate <=> D-Fructose 6-phosphate (R00772, EC 5.3.1.8). Catalysed by mannose-6-phosphate isomerase: MPI (107117754).
  alpha-D-Galactose => alpha-D-Galactose 1-phosphate. ATP + alpha-D-Galactose <=> ADP + alpha-D-Galactose 1-phosphate (R01092, EC 2.7.1.6). Catalysed by galactokinase: GALK1 (107113188).
  UDP-glucose <=> UDP-alpha-D-galactose (R00291, EC 5.1.3.2). Catalysed by UDP-glucose 4-epimerase: GALE (107112544).
  D-Glucosamine 6-phosphate => D-Fructose 6-phosphate. D-Glucosamine 6-phosphate + H2O <=> D-Fructose 6-phosphate + Ammonia (R00765, EC 3.5.99.6). Catalysed by glucosamine-6-phosphate deaminase: GNPDA2 (107108254), GNPDA1 (107125772).
  Chitin => N-Acetyl-D-glucosamine. Chitin + H2O <=> N-Acetyl-D-glucosamine + Chitin (R01206, EC 3.2.1.14). Catalysed by chitinase: 107107840, 107121883, 107121884, 107121886, 107121887, 107121889, 107121891, 107121892.
  N-Acetyl-D-glucosamine <=> N-Acetyl-D-mannosamine (R01207, EC 5.1.3.8). Catalysed by N-acylglucosamine 2-epimerase: RENBP (107118708).
  N-Acetyl-D-mannosamine => N-Acetyl-D-mannosamine 6-phosphate. ATP + N-Acetyl-D-mannosamine <=> ADP + N-Acetyl-D-mannosamine 6-phosphate (R02705, EC 2.7.1.60). Catalysed by bifunctional UDP-N-acetylglucosamine 2-epimerase / N-acetylmannosamine kinase: GNE (107122993).
  N-Acetyl-D-glucosamine 6-phosphate => D-Glucosamine 6-phosphate. N-Acetyl-D-glucosamine 6-phosphate + H2O <=> D-Glucosamine 6-phosphate + Acetate (R02059, EC 3.5.1.25). Catalysed by N-acetylglucosamine-6-phosphate deacetylase: AMDHD2 (107122088).
  D-Glucosamine => D-Glucosamine 6-phosphate. ATP + D-Glucosamine <=> ADP + D-Glucosamine 6-phosphate (R01961, EC 2.7.1.1). Catalysed by hexokinase: HK3, 107114311, 107118773, 107124941.
  Chitin => Chitobiose. Chitin + H2O <=> Chitobiose + Chitin (R02334, EC 3.2.1.14). Catalysed by chitinase: 107107840, 107121883, 107121884, 107121886, 107121887, 107121889, 107121891, 107121892.
  Chitobiose => N-Acetyl-D-glucosamine. Chitobiose + H2O <=> 2 N-Acetyl-D-glucosamine (R00022, EC 3.2.1.52). Catalysed by hexosaminidase: HEXB (107118079), HEXA (107124051).
  alpha-D-Glucose 6-phosphate <=> beta-D-Fructose 6-phosphate (R02740, EC 5.3.1.9). Catalysed by glucose-6-phosphate isomerase: GPI (107110320).
  alpha-D-Glucose 6-phosphate <=> D-Fructose 6-phosphate (R13199, EC 5.3.1.9). Catalysed by glucose-6-phosphate isomerase: GPI.
  D-Fructose => D-Fructose 6-phosphate. ATP + D-Fructose <=> ADP + D-Fructose 6-phosphate (R00760, EC 2.7.1.1). Catalysed by hexokinase: HK3, 107114311, 107118773, 107124941.
  N-Acetyl-D-galactosamine => N-Acetyl-alpha-D-galactosamine 1-phosphate. N-Acetyl-D-galactosamine + ATP <=> N-Acetyl-alpha-D-galactosamine 1-phosphate + ADP (R08967, EC 2.7.1.157). Catalysed by N-acetylgalactosamine kinase: GALK2 (107124464).

## Compounds on the reference map, across all species
UDP-glucose; D-Glucose; UDP-N-acetyl-alpha-D-glucosamine; UDP-alpha-D-galactose; D-Fructose 6-phosphate; D-Fructose; GDP-mannose; D-Glucose 1-phosphate; N-Acetyl-D-glucosamine; D-Mannose; UDP-glucuronate; D-Xylose; UDP-D-xylose; D-Glucuronate; UDP-N-acetyl-D-galactosamine; D-Arabinose; L-Arabinose; alpha-D-Glucose; D-Mannose 6-phosphate; GDP-L-fucose; D-Glucosamine; D-Galacturonate; D-Glucosamine 6-phosphate; N-Acetyl-D-glucosamine 6-phosphate; GDP-glucose; alpha-D-Galactose 1-phosphate; Chitin; ADP-glucose; CDP-glucose; UDP-D-galacturonate; D-Mannose 1-phosphate; N-Acetyl-D-mannosamine; alpha-D-Glucose 6-phosphate; Pectin; Chitosan; dTDP-glucose; UDP-L-arabinose; GDP-D-mannuronate; alpha-D-Galactose; L-Fucose; UDP-N-acetylmuramate; N-Acetyl-D-galactosamine; UDP-N-acetyl-D-mannosamine; UDP-apiose; Chitobiose; D-Galactosamine; GDP-L-galactose; 1,4-beta-D-Xylan; Arabinan; N-Acetylmuramate; L-Fucose 1-phosphate; UDP-alpha-D-galactofuranose; alpha-D-Xylose 1-phosphate; beta-L-Arabinose 1-phosphate; 1-Phospho-alpha-D-galacturonate; N-Acetyl-D-mannosamine 6-phosphate; N-Acetyl-alpha-D-glucosamine 1-phosphate; UDP-N-acetyl-3-(1-carboxyvinyl)-D-glucosamine; D-Glucuronate 1-phosphate; D-Glucosaminide; alpha-D-Glucosamine 1-phosphate; N-Acetyl-D-galactosamine 6-phosphate; D-Galactosamine 6-phosphate; UDP-6-sulfoquinovose; GDP-L-gulose; alpha-D-Arabinopyranose 1-phosphate; N-Acetylmuramic acid 6-phosphate; GDP-D-arabinopyranose; N-Acetyl-alpha-D-galactosamine 1-phosphate; UDP-L-arabinofuranose; 1,6-Anhydro-N-acetyl-beta-muramate; N-Acetylmuramic acid alpha-1-phosphate; alpha-D-Galactosamine 1-phosphate

Name of this pathway: Amino sugar and nucleotide sugar metabolism - Gekko japonicus (Schlegel's Japanese gecko)
KEGG pathway gja00520
Class: Metabolism > Glycan biosynthesis and metabolism

## Modules complete in this genome
  UDP-Glc biosynthesis, Glc => UDP-Glc (M00549)
  UDP-GlcNAc biosynthesis, eukaryotes, Fru-6P => UDP-GlcNAc (M00892)
  UDP-GlcNAc biosynthesis, GlcNAc => UDP-GlcNAc (M01003)
  GDP-Man biosynthesis, Man => GDP-Man (M01015)
  GDP-L-Fuc biosynthesis, L-Fuc => GDP-L-Fuc (M01001)
  GDP-Man biosynthesis, Fru-6P => GDP-Man (M01000)

## Related pathways
  Glycolysis / Gluconeogenesis; Pentose and glucuronate interconversions; Fructose and mannose metabolism; Galactose metabolism; Ascorbate and aldarate metabolism; Starch and sucrose metabolism; N-Glycan biosynthesis; Neomycin, kanamycin and gentamicin biosynthesis; Biosynthesis of various nucleotide sugars
